MapMan bin: Phytohormone action > cytokinin > transport > cytokinin transporter (ABCG14)
Species: Calamus simplicifolius
Database: MapMan bin assignment (PLAZA 5.0)
Identifier: 11.4.4.1
Parent bin: Phytohormone action > cytokinin > transport

Genes assigned to this bin (3):
- CALSI_Maker00002002
- CALSI_Maker00038626
- CALSI_Maker00048575
